Samd12
Organism: Rattus norvegicus (translated from human by orthology)
Evidence: text mining, prediction, high-throughput screens or automatic expansion of pathway diagrams; not curated as such by hand
Identifier: M0R3J7

Text-mined or predicted regulation:
1. Transcription factors without a cited paper, each regulates transcription of Samd12: A0A0G2JXN7, A0A8I5ZMT2, A6HB98, A6HC66, A6HIJ2, Arnt, Clock, Foxo1, Jun, Mef2c, Meis1, Myod1, Onecut1, Pax8, Pou2f1, Runx3, Tal1, Terf1 [ReMap, DoRothEA confidence D]; A0A8I5ZMQ8, A6KC47, Egr1, Esr1, Ets1, Foxa1, Gata2, Gata3, Hnf4a, Prdm14, Tfap2c [PAZAR, DoRothEA confidence D]; A6IHU9, Fos [PAZAR, ReMap, DoRothEA confidence B]; Satb1 [ARACNe-GTEx, ReMap, DoRothEA confidence C]